Organism: Komagataeibacter rhaeticus. Proteins placed by automatic annotation (unreviewed entries).

Member: D-alanine--D-alanine ligase (EC 6.3.2.4). Genes: ddl (GWK63_09965, A0A181CBQ8)
  2 D-alanine + ATP = D-alanyl-D-alanine + ADP + phosphate + H(+) [RHEA:11224]
Member: UDP-N-acetylmuramate dehydrogenase (EC 1.3.1.98). Genes: murB (GWK63_09960, A0A181CBT1)
  UDP-N-acetyl-alpha-D-muramate + NADP(+) = UDP-N-acetyl-3-O-(1-carboxyvinyl)-alpha-D-glucosamine + NADPH + H(+) [RHEA:12248]
Member: glutamate racemase (EC 5.1.1.3). Genes: murI (GWK63_09125, A0A181CBF3)
  L-glutamate = D-glutamate [RHEA:12813]
Member: UDP-N-acetylmuramoyl-L-alanine--D-glutamate ligase (EC 6.3.2.9). Genes: murD (GWK63_09940, A0A181CBU9)
  UDP-N-acetyl-alpha-D-muramoyl-L-alanine + D-glutamate + ATP = UDP-N-acetyl-alpha-D-muramoyl-L-alanyl-D-glutamate + ADP + phosphate + H(+) [RHEA:16429]
Member: UDP-N-acetylglucosamine 1-carboxyvinyltransferase (EC 2.5.1.7). Genes: murA (GWK63_12360, A0A181CD25)
  phosphoenolpyruvate + UDP-N-acetyl-alpha-D-glucosamine = UDP-N-acetyl-3-O-(1-carboxyvinyl)-alpha-D-glucosamine + phosphate [RHEA:18681]
Member: UDP-N-acetylmuramate--L-alanine ligase (EC 6.3.2.8). Genes: murC (GWK63_09955, A0A181CBQ7)
  UDP-N-acetyl-alpha-D-muramate + L-alanine + ATP = UDP-N-acetyl-alpha-D-muramoyl-L-alanine + ADP + phosphate + H(+) [RHEA:23372]
Member: UDP-N-acetylmuramoyl-L-alanyl-D-glutamate--2,6-diaminopimelate ligase (EC 6.3.2.13). Genes: murE (GWK63_09925, A0A181CBY6)
  UDP-N-acetyl-alpha-D-muramoyl-L-alanyl-D-glutamate + meso-2,6-diaminopimelate + ATP = UDP-N-acetyl-alpha-D-muramoyl-L-alanyl-gamma-D-glutamyl-meso-2,6-diaminopimelate + ADP + phosphate + H(+) [RHEA:23676]
Member: peptidoglycan glycosyltransferase (EC 2.4.99.28). Genes: GWK63_00705 (A0A181C6P2), rodA (GWK63_02790, A0A181C7T0)
  [GlcNAc-(1->4)-Mur2Ac(oyl-L-Ala-gamma-D-Glu-L-Lys-D-Ala-D-Ala)](n)-di-trans,octa-cis-undecaprenyl diphosphate + beta-D-GlcNAc-(1->4)-Mur2Ac(oyl-L-Ala-gamma-D-Glu-L-Lys-D-Ala-D-Ala)-di-trans,octa-cis-undecaprenyl diphosphate = [GlcNAc-(1->4)-Mur2Ac(oyl-L-Ala-gamma-D-Glu-L-Lys-D-Ala-D-Ala)](n+1)-di-trans,octa-cis-undecaprenyl diphosphate + di-trans,octa-cis-undecaprenyl diphosphate + H(+) [RHEA:23708]
Member: UDP-N-acetylmuramoyl-tripeptide--D-alanyl-D-alanine ligase (EC 6.3.2.10). Genes: murF (GWK63_09930, A0A181CBS1)
  D-alanyl-D-alanine + UDP-N-acetyl-alpha-D-muramoyl-L-alanyl-gamma-D-glutamyl-meso-2,6-diaminopimelate + ATP = UDP-N-acetyl-alpha-D-muramoyl-L-alanyl-gamma-D-glutamyl-meso-2,6-diaminopimeloyl-D-alanyl-D-alanine + ADP + phosphate + H(+) [RHEA:28374]
Member: phospho-N-acetylmuramoyl-pentapeptide-transferase (EC 2.7.8.13). Genes: mraY (GWK63_09935, A0A181CBT4)
  UDP-N-acetyl-alpha-D-muramoyl-L-alanyl-gamma-D-glutamyl-meso-2,6-diaminopimeloyl-D-alanyl-D-alanine + di-trans,octa-cis-undecaprenyl phosphate = di-trans,octa-cis-undecaprenyl diphospho-N-acetyl-alpha-D-muramoyl-L-alanyl-D-glutamyl-meso-2,6-diaminopimeloyl-D-alanyl-D-alanine + UMP [RHEA:28386]
Member: undecaprenyldiphospho-muramoylpentapeptide beta-N-acetylglucosaminyltransferase (EC 2.4.1.227). Genes: murG (GWK63_09950, A0A181CBW8)
  di-trans,octa-cis-undecaprenyl diphospho-N-acetyl-alpha-D-muramoyl-L-alanyl-D-glutamyl-meso-2,6-diaminopimeloyl-D-alanyl-D-alanine + UDP-N-acetyl-alpha-D-glucosamine = di-trans,octa-cis-undecaprenyl diphospho-[N-acetyl-alpha-D-glucosaminyl-(1->4)]-N-acetyl-alpha-D-muramoyl-L-alanyl-D-glutamyl-meso-2,6-diaminopimeloyl-D-alanyl-D-alanine + UDP + H(+) [RHEA:31227]
Other members. Genes: murJ (GWK63_03805, A0A181C8D9), GWK63_09230 (A0A858JGI8)

Pathway: peptidoglycan biosynthesis (cell wall biogenesis) in Komagataeibacter rhaeticus.
